Pathway: Tryptophan metabolism - Sphingomonas paeninsulae
KEGG pathway spha00380
Organism: Sphingomonas paeninsulae (Prokaryotes > Bacteria > Alphaproteobacteria > Sphingomonas)
Derived from the reference map by orthology, which does not show that the pathway is active here.
Class: Metabolism > Amino acid metabolism

Reactions
* 3-Hydroxyanthranilate => Cinnavalininate. 2 3-Hydroxyanthranilate + 4 Oxygen <=> Cinnavalininate + 2 Superoxide + 2 Hydrogen peroxide + 2 H+ (R02670, EC 1.11.1.6). Catalysed by catalase: D3Y57_14635.
* Indole-3-acetaldehyde => Indole-3-acetate. Indole-3-acetaldehyde + NAD+ + H2O <=> Indole-3-acetate + NADH + H+ (R02678, EC 1.2.1.3). Catalysed by aldehyde dehydrogenase (NAD+): D3Y57_03265, D3Y57_04450, D3Y57_08680, D3Y57_15080.
* (Indol-3-yl)acetamide => Indole-3-acetate. (Indol-3-yl)acetamide + H2O <=> Indole-3-acetate + Ammonia (R03096, EC 3.5.1.4). Catalysed by amidase: D3Y57_09490.
* 2-Oxoadipate => Glutaryl-CoA. 2-Oxoadipate + CoA + NAD+ <=> Glutaryl-CoA + CO2 + NADH + H+ (R01933, EC 1.2.1.-). Catalysed by dihydrolipoyl dehydrogenase: lpdA (D3Y57_09115), lpdA (D3Y57_17515); 2-oxoglutarate dehydrogenase E2 component (dihydrolipoamide succinyltransferase): odhB (D3Y57_17510).
* Glutaryl-CoA => Crotonoyl-CoA. Glutaryl-CoA + Electron-transferring flavoprotein <=> Crotonoyl-CoA + Reduced electron-transferring flavoprotein + CO2 (R02488, EC 1.3.8.6). Catalysed by glutaryl-CoA dehydrogenase: D3Y57_13685.
* Crotonoyl-CoA => (S)-3-Hydroxybutanoyl-CoA. (S)-3-Hydroxybutanoyl-CoA <=> Crotonoyl-CoA + H2O (R03026, EC 4.2.1.17). Catalysed by enoyl-CoA hydratase: D3Y57_08170.
* Acetoacetyl-CoA => Acetyl-CoA. 2 Acetyl-CoA <=> CoA + Acetoacetyl-CoA (R00238, EC 2.3.1.9). Catalysed by acetyl-CoA C-acetyltransferase: D3Y57_02235, D3Y57_03970, D3Y57_05350, D3Y57_11390.
* 5-Hydroxyindoleacetaldehyde => 5-Hydroxyindoleacetate. 5-Hydroxyindoleacetaldehyde + NAD+ + H2O <=> 5-Hydroxyindoleacetate + H+ + NADH (R04903, EC 1.2.1.3). Catalysed by aldehyde dehydrogenase (NAD+): D3Y57_03265, D3Y57_04450, D3Y57_08680, D3Y57_15080.
